Pathway: Sulfur metabolism - Liberibacter crescens
KEGG pathway lcc00920
Organism: Liberibacter crescens (Prokaryotes > Bacteria > Alphaproteobacteria > Liberibacter)
The steps and any description are KEGG's general ones. This genome's genes are matched to them by orthology.
Class: Metabolism > Energy metabolism

Cysteine biosynthesis, serine => cysteine (module M00021, complete in this genome)
1) L-Serine => O-Acetyl-L-serine. L-Serine + Acetyl-CoA <=> O-Acetyl-L-serine + CoA (R00586, EC 2.3.1.30). Catalysed by serine O-acetyltransferase: B488_05910.
2) O-Acetyl-L-serine + Hydrogen sulfide => L-Cysteine. O-Acetyl-L-serine + Hydrogen sulfide <=> L-Cysteine + Acetate (R00897, EC 2.5.1.47). Catalysed by cysteine synthase: B488_05900.

Further reactions
  O-Succinyl-L-homoserine + Hydrogen sulfide => Succinate + L-Homocysteine. O-Succinyl-L-homoserine + Hydrogen sulfide <=> L-Homocysteine + Succinate (R01288, EC 2.5.1.48). Catalysed by cystathionine gamma-synthase: B488_00630.

Modules complete in this genome
  Cysteine biosynthesis, serine => cysteine (M00021)
